pyrimidine deoxyribonucleotides de novo biosynthesis II

Organism: Nelumbo nucifera
Source: SacredlotusCyc enzyme list, placed on PMN pathways by enzyme name (computationally predicted pathway/genome database)

Reaction steps:
1. formate + CTP + H+ => dCTP + CO2 + H2O (EC 1.1.98.6; RXN0-723)
   no enzyme is linked to this step in the database
2. H+ + H2O + dCTP => ammonium + dUTP (EC 3.5.4.13; DCTP-DEAM-RXN)
   no enzyme is linked to this step in the database
3. formate + UTP + H+ => dUTP + CO2 + H2O (EC 1.1.98.6; RXN0-724)
   no enzyme is linked to this step in the database
4. dUTP + H2O => H+ + dUMP + diphosphate (EC 3.6.1.23, 3.6.1.9; DUTP-PYROP-RXN)
   enzyme: dUTP diphosphatase, encoded by LOC104601889, LOC104595717
   follows step 2
5. a 5,10-methylenetetrahydrofolate + dUMP => dTMP + a 7,8-dihydrofolate (EC 2.1.1.45; THYMIDYLATESYN-RXN)
   enzyme: thymidylate synthase, encoded by LOC104595633
6. ATP + dTMP => ADP + dTDP (EC 2.7.4.12, 2.7.4.13, 2.7.4.9; DTMPKI-RXN)
   enzyme: dTMP kinase, encoded by LOC104592950, LOC104593915, LOC104593916
7. ATP + dTDP => ADP + dTTP (EC 2.7.4.6; DTDPKIN-RXN)
   no enzyme is linked to this step in the database

Genes (6): LOC104601889, LOC104595717, LOC104595633, LOC104592950, LOC104593915, LOC104593916

Identifier: PWY-7187
Pathway class: Pyrimidine Deoxyribonucleotide De Novo Biosynthesis
Part of: superpathway of pyrimidine deoxyribonucleotides de novo biosynthesis (E. coli)
Linked pathways: dCTP -> pyrimidine deoxyribonucleotides de novo biosynthesis I
Evidence in the reference record: experimental
